Organism: Schrenkiella parvula
Source: MapMan bin assignment (PLAZA 5.0)

Genes assigned to this bin (2):
- Sp6g40320
- Sp3g07700

MapMan bin: Photosynthesis > photophosphorylation > photosystem II > assembly > HCF244-OHP assembly factor complex > component OHP1
Identifier: 1.1.1.3.7.2
Parent bin: Photosynthesis > photophosphorylation > photosystem II > assembly > HCF244-OHP assembly factor complex
